Selenocysteinyl-tRNA(Sec) biosynthesis in Thermocrinis minervae

Class: Aminoacyl-tRNA biosynthesis. Proteins placed by automatic annotation (unreviewed entries).

Sub-pathway: L-seryl-tRNA(Sec) from L-serine and tRNA(Sec)
Step 1 of 1: serine--tRNA ligase (EC 6.1.1.11). Genes: serS (SAMN05444391_1508, A0A1M6TKX2)
  tRNA(Sec) + L-serine + ATP = L-seryl-tRNA(Sec) + AMP + diphosphate + H(+) [RHEA:42580]
  tRNA(Ser) + L-serine + ATP = L-seryl-tRNA(Ser) + AMP + diphosphate + H(+) [RHEA:12292]
